A KEGG organism pathway
Organism: Geobacter pickeringii (Prokaryotes > Bacteria > Thermodesulfobacteriota > Geobacter)
Genes are placed on KEGG's reference pathway by orthology. The organism may not use every step.

Reactions
* UDP-glucose <=> UDP-glucuronate. UDP-glucose + H2O + 2 NAD+ <=> UDP-glucuronate + 2 NADH + 2 H+ (R00286, EC 1.1.1.22). Catalysed by UDPglucose 6-dehydrogenase: GPICK_06555.
* D-Glucose 1-phosphate => UDP-glucose. UTP + D-Glucose 1-phosphate <=> Diphosphate + UDP-glucose (R00289, EC 2.7.7.9). Catalysed by UTP--glucose-1-phosphate uridylyltransferase: GPICK_11930.
* 2,5-Dioxopentanoate => 2-Oxoglutarate. 2,5-Dioxopentanoate + NAD+ + H2O <=> 2-Oxoglutarate + NADH + H+ (R11768, EC 1.2.1.-). Catalysed by alpha-ketoglutaric semialdehyde dehydrogenase: GPICK_12095.
* D-Ribulose 5-phosphate <=> D-Xylulose 5-phosphate (R01529, EC 5.1.3.1). Catalysed by ribulose-phosphate 3-epimerase: GPICK_00335.

The pathway described above: Pentose and glucuronate interconversions - Geobacter pickeringii
KEGG pathway gpi00040
Class: Metabolism > Carbohydrate metabolism
